Organism: Carpinus fangiana
Source: MapMan bin assignment (PLAZA 5.0)

6-dehydrogenase (4):
Cfa007643, Cfa008893, Cfa019309, Cfa027347

Myo-inositol oxidation pathway (5):
Cfa003147, Cfa003148, Cfa007339, Cfa018421, Cfa025125

MapMan bin: Carbohydrate metabolism > nucleotide sugar biosynthesis > UDP-D-glucuronic acid biosynthesis
Identifier: 3.13.3
Parent bin: Carbohydrate metabolism > nucleotide sugar biosynthesis
Child terms with annotated genes: Carbohydrate metabolism > nucleotide sugar biosynthesis > UDP-D-glucuronic acid biosynthesis > UDP-D-glucose 6-dehydrogenase (4); Carbohydrate metabolism > nucleotide sugar biosynthesis > UDP-D-glucuronic acid biosynthesis > myo-inositol oxidation pathway (MIOP) (5)
